Organism: Chlorocebus sabaeus
Source: Rat Genome Database Pathway Ontology annotations
Evidence codes: ISO sequence orthology

Genes annotated directly (6):
- ABCB1 (ATP binding cassette subfamily B member 1): ISO PMID:19733976
- ABCG2 (ATP binding cassette subfamily G member 2 (JR blood group)): ISO PMID:19733976
- CYP1A1 (cytochrome P450 family 1 subfamily A member 1): ISO PMID:19733976
- CYP2D6 (cytochrome P450 family 2 subfamily D member 6): ISO PMID:19733976
- CYP3A4 (cytochrome P450 family 3 subfamily A member 4): ISO PMID:19733976
- CYP3A5 (cytochrome P450 family 3 subfamily A member 5): ISO PMID:19733976

Pathway: gefitinib pharmacokinetics pathway
The pathway of processing - absorption, distribution, metabolism or elimination - of gefitinib. Gefitinib is the first selective inhibitor of EGFR whose mutations within the tyrosine kinase domain have been associated with hyperactive epidermal growth factor signaling in non-small cell lung cancers. Genetic variations can result in changes in the availability of the drug.
Identifier: PW:0000870
Parent terms: is a gefitinib drug pathway
